L-threonine degradation via oxydo-reductase pathway in Prevotella vespertina

Class: Amino-acid degradation. Proteins placed by automatic annotation (unreviewed entries).

Sub-pathway: glycine from L-threonine
Step 2 of 2: glycine C-acetyltransferase (EC 2.3.1.29). Genes: kbl (F0475_06745, A0A7C9HE64)
  glycine + acetyl-CoA = (2S)-2-amino-3-oxobutanoate + CoA [RHEA:20736]
